Heme A biosynthesis in Bacillus gaemokensis

Class: Porphyrin-containing compound metabolism. Proteins placed by automatic annotation (unreviewed entries).

Sub-pathway: heme A from heme O
Step 1 of 1: heme a synthase (EC 1.17.99.9). Genes: ctaA (BAGA_01160, A0A073KH35)
  Fe(II)-heme o + 2 A + H2O = Fe(II)-heme a + 2 AH2 [RHEA:63388]
